Organism: Asparagus officinalis
Source: MapMan bin assignment (PLAZA 5.0)

Genes assigned to this bin (1):
- evm.TU.AsparagusV1_05.816.V1.1

MapMan bin: Lipid metabolism > glycerolipid biosynthesis > phosphatidate > mitochondrial lysophosphatidate biosynthesis > glycerol-3-phosphate acyltransferase (GPAT1-3)
Identifier: 5.2.1.3.1
Parent bin: Lipid metabolism > glycerolipid biosynthesis > phosphatidate > mitochondrial lysophosphatidate biosynthesis
